LDLR
Organism: Bos taurus
Protein name: Low-density lipoprotein receptor

Ligands in cell-cell communication lists:
1. APOA1 (Apolipoprotein A-I): listed by ConnectomeDB2025; inferred from the human pair; PMID 16150825
2. APOB: listed by ConnectomeDB2025; inferred from the human pair; PMID 11327878, 12031600
3. APOC3 (Apolipoprotein C-III): listed by ConnectomeDB2025; inferred from the human pair; PMID 27400128
4. APOE (Apolipoprotein E): listed by ConnectomeDB2025; inferred from the human pair; PMID 12036962
5. ASGR1: listed by ConnectomeDB2025; inferred from the human pair; PMID 34508778
6. F8: listed by ConnectomeDB2025; inferred from the human pair; PMID 15840700
7. LRPAP1: listed by ConnectomeDB2025; inferred from the human pair; PMID 7822276
8. PF4 (Platelet factor 4): listed by ConnectomeDB2025; inferred from the human pair; PMID 11986215